Organism: Carica papaya
Source: MapMan bin assignment (PLAZA 5.0)

Genes assigned to this bin (5):
Cpa.g.sc21.96, Cpa.g.sc34.173, Cpa.g.sc57.52, Cpa.g.sc6.153, Cpa.g.sc86.73

MapMan bin: Cell wall organisation > hemicellulose > heteromannan > modification and degradation > endo-beta-1,4-mannanase
Identifier: 21.2.3.2.2
Parent bin: Cell wall organisation > hemicellulose > heteromannan > modification and degradation
